Organism: Pseudolysobacter antarcticus. Proteins placed by automatic annotation (unreviewed entries).

Sub-pathway: L-tryptophan from chorismate
Step 1 of 5: anthranilate synthase (EC 4.1.3.27). Genes: trpE (ELE36_17685, A0A411HQN2)
  chorismate + L-glutamine = anthranilate + pyruvate + L-glutamate + H(+) [RHEA:21732]
Step 2 of 5: anthranilate phosphoribosyltransferase (EC 2.4.2.18). Genes: trpD (ELE36_02460, A0A411HFQ0)
  N-(5-phospho-beta-D-ribosyl)anthranilate + diphosphate = 5-phospho-alpha-D-ribose 1-diphosphate + anthranilate [RHEA:11768]
Step 3 of 5: phosphoribosylanthranilate isomerase (EC 5.3.1.24). Genes: trpF (ELE36_14025, A0A411HLH2)
  N-(5-phospho-beta-D-ribosyl)anthranilate = 1-(2-carboxyphenylamino)-1-deoxy-D-ribulose 5-phosphate [RHEA:21540]
Step 4 of 5: indole-3-glycerol-phosphate synthase (EC 4.1.1.48). Genes: trpC (ELE36_02465, A0A411HFU1)
  1-(2-carboxyphenylamino)-1-deoxy-D-ribulose 5-phosphate + H(+) = (1S,2R)-1-C-(indol-3-yl)glycerol 3-phosphate + CO2 + H2O [RHEA:23476]
Step 5 of 5: tryptophan synthase (EC 4.2.1.20). Genes: trpA (ELE36_14010, A0A411HLY0), trpB (ELE36_14020, A0A411HQC8)
  (1S,2R)-1-C-(indol-3-yl)glycerol 3-phosphate + L-serine = D-glyceraldehyde 3-phosphate + L-tryptophan + H2O [RHEA:10532]

Pathway: L-tryptophan biosynthesis (amino-acid biosynthesis) in Pseudolysobacter antarcticus.
